Target: Pacs1
Organism: Mus musculus (translated from human by orthology)
Evidence: text mining, prediction, high-throughput screens or automatic expansion of pathway diagrams; not curated as such by hand
Identifier: Q8K212
Protein name: Phosphofurin acidic cluster sorting protein 1

Text-mined or predicted regulation:
Ar (Androgen receptor) regulates transcription of Pacs1 [HTRIdb, ReMap, DoRothEA confidence D; PMID 20610535]
E2f4 (Transcription factor E2F4) regulates transcription of Pacs1 [HTRIdb, PAZAR, DoRothEA confidence D; PMID 17531812]
Transcription factors without a cited paper, each regulates transcription of Pacs1: Arnt, Atf3, Batf, Bcl11a, Bcl6, Brf2, Creb1, Crem, Elf1, Erg, Esrra, Fosl2, Gabpa, Gtf2b, Hif1a, Irf4, Jund, Maf, Max, Mef2a, Mef2c, Mnt, Myc, Mycn, Ncoa2, Ncoa3, Nfic, Nr3c1, Pax5, Pgr, Rela, Relb, Runx3, Satb1, Tbx21, Tcf12, Terf1, Terf2, Usf2, Znf750 [ReMap, DoRothEA confidence D]; Bhlhe22 [JASPAR, ReMap, DoRothEA confidence C]; Cebpa, Ctcf, E2f1, Egr1, Ets1, Fos, Gata2, Hnf4a, Mitf, Prdm14, Sox2, Stat1, Tal1 [PAZAR, DoRothEA confidence D]; Esr1, Foxa1, Foxp1, Gata3, Tfap2c [PAZAR, ReMap, DoRothEA confidence B]; Runx1, Stat5b, Tcf3 [ARACNe-GTEx, ReMap, DoRothEA confidence C]; Smad3 [HOCOMOCO, ReMap, DoRothEA confidence C]